LPS core biosynthesis in Saccharomonospora amisosensis

Class: Bacterial outer membrane biogenesis. Proteins placed by automatic annotation (unreviewed entries).

Other members. Genes: FHU38_003752 (A0A7X5UTI2)
